# Protein modification > glycosylation > N-linked glycosylation > complex N-glycan maturation > N-acetylglucosamine transferase (GnT-I)

Organism: Triticum turgidum
Source: MapMan bin assignment (PLAZA 5.0)

Genes assigned to this bin (4):
TRITD3Av1G266860, TRITD3Bv1G261070, TRITD6Bv1G227440, TRITD6Av1G226950

Identifier: 18.1.1.6.5
Parent bin: Protein modification > glycosylation > N-linked glycosylation > complex N-glycan maturation
